Organism: Linum usitatissimum
Source: PlantRegMap
Method: promoter motif matches that lie in conserved elements or pass the FunTFBS conservation filter

Targets with a functional binding site (FunTFBS) (4):
Lus10013152.g, Lus10031159.g, Lus10039864.g, Lus10042229.g

Regulon: Lus10032887.g targets
